Arginine biosynthesis in Oecophyllibacter saccharovorans Ha5

Genome GCF_006542375.1 (Alphaproteobacteria); 10 of 12 orthologous groups present.

- ArgJ, Glutamate N-acetyltransferase (ornithine transacetylase) (COG1364; EC 2.3.1.1;EC 2.3.1.35): E3E11_RS06295 (WP_141451644.1, 416 aa)
  L-glutamate + acetyl-CoA = N-acetyl-L-glutamate + CoA + H(+); N(2)-acetyl-L-ornithine + L-glutamate = N-acetyl-L-glutamate + L-ornithine
- ArgB, N-acetylglutamate kinase (COG0548; EC 2.7.2.8): E3E11_RS07210 (WP_141451796.1, 311 aa)
  N-acetyl-L-glutamate + ATP = N-acetyl-L-glutamyl 5-phosphate + ADP
- ArgC, N-acetyl-gamma-glutamylphosphate reductase (COG0002; EC 1.2.1.38): E3E11_RS05045 (WP_141451443.1, 323 aa)
  N-acetyl-L-glutamate 5-semialdehyde + phosphate + NADP(+) = N-acetyl-L-glutamyl 5-phosphate + NADPH + H(+)
- ArgD, Acetylornithine aminotransferase (COG4992; EC 2.6.1.11;EC 2.6.1.17): E3E11_RS04750 (WP_141451394.1, 406 aa)
  N(2)-acetyl-L-ornithine + 2-oxoglutarate = N-acetyl-L-glutamate 5-semialdehyde + L-glutamate; N-succinyl-(2S,6S)-2,6-diaminopimelate + 2-oxoglutarate = (S)-2-succinylamino-6-oxoheptanedioate + L-glutamate
- ArgE, Acetylornithine deacetylase (COG0624; EC 3.5.1.16): E3E11_RS07225 (WP_195804965.1, 383 aa), E3E11_RS08195 (WP_141451957.1, 479 aa)
  N(2)-acetyl-L-ornithine + H2O = L-ornithine + acetate
- CarA, Carbamoylphosphate synthase small subunit (COG0505; EC 6.3.5.5): E3E11_RS01570 (WP_141450863.1, 498 aa)
  hydrogencarbonate + L-glutamine + 2 ATP + H2O = carbamoyl phosphate + L-glutamate + 2 ADP + phosphate + 2 H(+)
- CarB, Carbamoylphosphate synthase large subunit (COG0458; EC 6.3.5.5): E3E11_RS01575 (WP_141450864.1, 1085 aa)
  hydrogencarbonate + L-glutamine + 2 ATP + H2O = carbamoyl phosphate + L-glutamate + 2 ADP + phosphate + 2 H(+)
- ArgF, Ornithine carbamoyltransferase (COG0078; EC 2.1.3.3): E3E11_RS04745 (WP_141452147.1, 326 aa)
  carbamoyl phosphate + L-ornithine = L-citrulline + phosphate + H(+)
- ArgG, Argininosuccinate synthase (COG0137; EC 6.3.4.5): E3E11_RS01350 (WP_141450827.1, 419 aa)
  L-citrulline + L-aspartate + ATP = 2-(N(omega)-L-arginino)succinate + AMP + diphosphate + H(+)
- ArgH, Argininosuccinate lyase (COG0165; EC 4.3.2.1): E3E11_RS00435 (WP_141450681.1, 472 aa)
  2-(N(omega)-L-arginino)succinate = fumarate + L-arginine
Not found in this genome: ArgA (COG1246), ArgD (COG0160)
